# Biosynthesis of unsaturated fatty acids - Mycolicibacterium sp. HK-90
KEGG pathway myh01040
Organism: Mycolicibacterium sp. HK-90 (Prokaryotes > Bacteria > Actinomycetota > Mycolicibacterium)
Derived from the reference map by orthology, which does not show that the pathway is active here.
Class: Metabolism > Lipid metabolism

Reactions:
- (6Z,9Z,12Z,15Z,18Z,21Z)-Tetracosahexaenoyl-CoA => (2E,6Z,9Z,12Z,15Z,18Z,21Z)-Tetracosaheptaenoyl-CoA. (6Z,9Z,12Z,15Z,18Z,21Z)-Tetracosahexaenoyl-CoA + Oxygen <=> (2E,6Z,9Z,12Z,15Z,18Z,21Z)-Tetracosaheptaenoyl-CoA + Hydrogen peroxide (R07934, EC 1.3.3.6). Catalysed by acyl-CoA oxidase: QU592_19790.
- (6Z,9Z,12Z,15Z,18Z)-Tetracosapentaenoyl-CoA => (2E,6Z,9Z,12Z,15Z,18Z)-Tetracosahexaenoyl-CoA. (6Z,9Z,12Z,15Z,18Z)-Tetracosapentaenoyl-CoA + Oxygen <=> (2E,6Z,9Z,12Z,15Z,18Z)-Tetracosahexaenoyl-CoA + Hydrogen peroxide (R07950, EC 1.3.3.6). Catalysed by acyl-CoA oxidase: QU592_19790.
- Palmitoyl-CoA => Hexadecanoic acid. Palmitoyl-CoA + H2O <=> CoA + Hexadecanoic acid (R01274, EC 3.1.2.20). Catalysed by acyl-CoA thioesterase II: QU592_11655, tesB (QU592_13630), QU592_15290, QU592_17820.
- Octadecanoyl-[acyl-carrier protein] => Oleoyl-[acyl-carrier protein]. Octadecanoyl-[acyl-carrier protein] + 2 Reduced ferredoxin + Oxygen + 2 H+ <=> Oleoyl-[acyl-carrier protein] + 2 Oxidized ferredoxin + 2 H2O (R03370, EC 1.14.19.2). Catalysed by acyl-[acyl-carrier protein] desaturase: QU592_26255, QU592_26640, QU592_29390; acyl-[acyl-carrier protein] desaturase: QU592_23725.
- Links Stearoyl-CoA and Oleoyl-CoA. Stearoyl-CoA + NADPH + H+ + Oxygen <=> Oleoyl-CoA + NADP+ + 2 H2O (R12048, EC 1.14.19.-). Catalysed by NADPH-dependent stearoyl-CoA 9-desaturase: QU592_01330, QU592_08605, QU592_09155, QU592_15800; stearoyl-CoA 9-desaturase NADPH oxidoreductase: QU592_08600, QU592_09150.

Compounds on the reference map, across all species:
Palmitoyl-CoA; Arachidonate; Hexadecanoic acid; Stearoyl-CoA; Oleoyl-CoA; (9Z)-Octadecenoic acid; Oleoyl-[acyl-carrier protein]; Octadecanoic acid; Linoleate; Eicosanoyl-CoA; Linoleoyl-CoA; Arachidonyl-CoA; gamma-Linolenoyl-CoA; Dihomo-gamma-linolenate; 8,11,14-Eicosatrienoyl-CoA; Octadecanoyl-[acyl-carrier protein]; Hexadecanoyl-[acp]; Icosanoic acid; (6Z,9Z,12Z)-Octadecatrienoic acid; (9Z,12Z,15Z)-Octadecatrienoic acid; (5Z,8Z,11Z,14Z,17Z)-Icosapentaenoic acid; (4Z,7Z,10Z,13Z,16Z,19Z)-Docosahexaenoic acid; Docosanoic acid; Erucic acid; Tetracosanoic acid; (15Z)-Tetracosenoic acid; Linoleoyl-[acyl-carrier protein]; alpha-Linolenoyl-ACP; (9Z,12Z,15Z)-Octadecatrienoyl-CoA; (6Z,9Z,12Z,15Z)-Octadecatetraenoyl-CoA; (8Z,11Z,14Z,17Z)-Icosatetraenoyl-CoA; (5Z,8Z,11Z,14Z,17Z)-Icosapentaenoyl-CoA; (7Z,10Z,13Z,16Z,19Z)-Docosapentaenoyl-CoA; (9Z,12Z,15Z,18Z,21Z)-Tetracosapentaenoyl-CoA; (6Z,9Z,12Z,15Z,18Z,21Z)-Tetracosahexaenoyl-CoA; (4Z,7Z,10Z,13Z,16Z,19Z)-Docosahexaenoyl-CoA; (7Z,10Z,13Z,16Z)-Docosatetraenoyl-CoA; (9Z,12Z,15Z,18Z)-Tetracosatetraenoyl-CoA; (6Z,9Z,12Z,15Z,18Z)-Tetracosapentaenoyl-CoA; (4Z,7Z,10Z,13Z,16Z)-Docosapentaenoyl-CoA; (11Z,14Z,17Z)-Icosatrienoyl-CoA; (11Z,14Z)-Icosadienoyl-CoA; (7Z,10Z,13Z,16Z,19Z)-Docosapentaenoic acid; Icosatrienoic acid; Icosadienoic acid; Icosenoic acid; Adrenic acid; Docosanoyl-CoA; Tetracosanoyl-CoA; Icosenoyl-CoA; Docosenoyl-CoA; Tetracosenoyl-CoA; (13Z,16Z)-Docosadienoic acid; (13Z,16Z)-Docosadienoyl-CoA; Ximenoyl-CoA; Palmitoleoyl-CoA; Cerotoyl-CoA; Montanoyl-CoA; (6Z,9Z)-Octadecadienoyl-CoA; (8Z,11Z)-Icosadienoyl-CoA; (5Z,8Z,11Z)-Icosatrienoyl-CoA; (7Z,10Z,13Z)-Docosatrienoyl-CoA; Sapienoyl-CoA; cis-Vaccenoyl-CoA; Paullinoyl-CoA; (11Z,14Z,17Z,20Z,23Z)-Hexacosapentaenoyl-CoA; (13Z,16Z,19Z,22Z,25Z)-Octacosapentaenoyl-CoA; (8Z,11Z,14Z,17Z,20Z,23Z)-Hexacosahexaenoyl-CoA; (10Z,13Z,16Z,19Z,22Z,25Z)-Octacosahexaenoyl-CoA; (11Z,14Z,17Z,20Z)-Hexacosatetraenoyl-CoA; (13Z,16Z,19Z,22Z)-Octacosatetraenoyl-CoA; (8Z,11Z,14Z,17Z,20Z)-Hexacosapentaenoyl-CoA; (10Z,13Z,16Z,19Z,22Z)-Octacosapentaenoyl-CoA; (6Z,9Z)-Hexadecadienoyl-CoA
